L-asparagine biosynthesis in Apibacter muscae

Class: Amino-acid biosynthesis. Proteins placed by automatic annotation (unreviewed entries).

Sub-pathway: L-asparagine from L-aspartate (ammonia route)
Step 1 of 1: aspartate--ammonia ligase (EC 6.3.1.1). Genes: asnA (ETU09_10495, A0A563D8J0)
  L-aspartate + NH4(+) + ATP = L-asparagine + AMP + diphosphate + H(+) [RHEA:11372]
